proanthocyanidins biosynthesis from flavanols

Organism: Phyllostachys edulis
Source: MosobambooCyc enzyme list, placed on PMN pathways by enzyme name (computationally predicted pathway/genome database)

Steps:
1. a (2R,3S,4S)-leucoanthocyanidin + 2-oxoglutarate + dioxygen => a (4S)- 2,3-dehydroflavan-3,4-diol + succinate + CO2 + H2O (EC 1.14.20.4; RXN-18348)
   enzyme: anthocyanidin synthase, encoded by PH02Gene04930, PH02Gene46852, PH02Gene42343, PH02Gene04365, PH02Gene21567, PH02Gene23836
2. a (4S)- 2,3-dehydroflavan-3,4-diol + H+ => an anthocyanidin with a 3-hydroxy group + H2O (RXN-18349; spontaneous)
3. an anthocyanidin with a 3-hydroxy group + 2 NAD(P)H + H+ => a (2R,3R)-flavan-3-ol + 2 NAD(P)+ (EC 1.3.1.77; RXN-10693)
   enzyme: anthocyanidin reductase, encoded by PH02Gene25610, PH02Gene16551, PH02Gene48988, PH02Gene28873
4. a (2R,3R)-flavan-3-ol + UDP-α-D-glucose => a (2R,3R)-flavan-3-ol-3'-O-glucoside + UDP + H+ (EC 2.4.1; RXN-17698)
   no enzyme is linked to this step in the database
5. a (2R,3S,4S)-leucoanthocyanidin + NADPH + H+ => a (2R,3S)-flavan-3-ol + NADP+ + H2O (EC 1.17.1.3; RXN-10692)
   enzyme: leucoanthocyanidin reductase, encoded by PH02Gene44082, PH02Gene03073
6. a (2R,3S)-flavan-3-ol + UDP-α-D-glucose => a (2R,3S)-flavan-3-ol-3'-O-glucoside + UDP + H+ (EC 2.4.1; RXN-17699)
   no enzyme is linked to this step in the database
7. a (2R,3R)-flavan-3-ol-3'-O-glucoside + a (2R,3S)-flavan-3-ol-3'-O-glucoside + dioxygen => a proanthocyanidin + 2 H2O + 2 β-D-glucopyranose (RXN-10691)
   no enzyme is linked to this step in the database
   follows step 4

Genes (12): PH02Gene04930, PH02Gene46852, PH02Gene42343, PH02Gene04365, PH02Gene21567, PH02Gene23836, PH02Gene25610, PH02Gene16551, PH02Gene48988, PH02Gene28873, PH02Gene44082, PH02Gene03073

Identifier: PWY-641
Pathway class: Proanthocyanidin Biosynthesis
Linked pathways: an anthocyanidin -> anthocyanin biosynthesis; (2R,3S,4S)-leucocyanidin -> leucopelargonidin and leucocyanidin biosynthesis; (2R,3S,4S)-leucopelargonidin -> leucopelargonidin and leucocyanidin biosynthesis
Evidence in the reference record: experimental
References: PMID 12376625, 12368498, 11549766, 11283341

Summary (from the reference record of this pathway):
Proanthocyanin biosynthesis occurs in Arabidopsis mainly in the seed coat. Proanthocyanidin is a condensed tannin, or polymeric flavonol.
